Quorum sensing - Halomonas aestuarii
KEGG pathway hsi02024
Organism: Halomonas aestuarii (Prokaryotes > Bacteria > other Gammaproteobacteria > Halomonas)
Projected from a reference pathway through KEGG orthologs, so not all of it need apply to this organism.
Class: Cellular Processes > Cellular community - prokaryotes

## Interactions and regulation (reference wiring, genes placed by orthology)
  Key: -> activation, -| inhibition, => induced expression, =| repressed expression, --- binding, -+- dissociation, ..> indirect effect, -/- lost interaction, ... state change.
  BOX17_06835 [qseC]/BOX17_03610 [qseC] -> BOX17_06830 [qseB]/BOX17_03615 [qseB]; BOX17_10475 [glrR] (phosphorylation)
  BOX17_10465 [glrK] -> BOX17_10475 [glrR] (phosphorylation)
  BOX17_14940 [luxS] is linked to R-THMF (relation type not given)

## Genes
  BOX17_14940: S-ribosylhomocysteine lyase [K07173; EC 4.4.1.21]
  BOX17_03170: RNA chaperone Hfq [K03666]
  BOX17_02860: anthranilate synthase component I [K01657; EC 4.1.3.27]
  BOX17_02855: anthranilate/aminodeoxychorismate synthase component II [K01658; EC 4.1.3.27]
  BOX17_10055: 3-deoxy-7-phosphoheptulonate synthase [K01626; EC 2.5.1.54]
  BOX17_01280: 3-deoxy-7-phosphoheptulonate synthase [K01626; EC 2.5.1.54]
  BOX17_06835: two-component sensor histidine kinase [K07645; EC 2.7.13.3]
  BOX17_03610: two-component sensor histidine kinase [K07645; EC 2.7.13.3]
  BOX17_06830: DNA-binding response regulator [K07666]
  BOX17_03615: DNA-binding response regulator [K07666]
  BOX17_10465: two-component sensor histidine kinase [K07711; EC 2.7.13.3]
  BOX17_10475: two-component system response regulator GlrR [K07715]
  BOX17_12090: spermidine/putrescine ABC transporter substrate-binding protein [K02055]
  BOX17_00950: spermidine/putrescine ABC transporter substrate-binding protein [K02055]
  BOX17_12100: polyamine ABC transporter permease [K02053]
  BOX17_12095: polyamine ABC transporter substrate-binding protein [K02054]
  BOX17_12085: spermidine/putrescine ABC transporter ATP-binding protein [K02052]
  BOX17_11505: ABC transporter permease [K01999]
  BOX17_03440: ABC transporter substrate-binding protein [K01999]
  BOX17_04860: ABC transporter substrate-binding protein [K01999]
  BOX17_05790: ABC transporter permease [K01999]
  BOX17_06595: amino acid ABC transporter substrate-binding protein [K01999]
  BOX17_03445: branched-chain amino acid ABC transporter permease [K01997]
  BOX17_04855: branched-chain amino acid ABC transporter permease [K01997]
  BOX17_05785: branched-chain amino acid ABC transporter permease [K01997]
  BOX17_11510: branched-chain amino acid ABC transporter permease [K01997]
  BOX17_06585: branched-chain amino acid ABC transporter permease [K01997]
  BOX17_04850: branched-chain amino acid ABC transporter permease [K01998]
  BOX17_05780: branched-chain amino acid ABC transporter permease [K01998]
  BOX17_06590: branched-chain amino acid ABC transporter permease [K01998]
  BOX17_11515: branched-chain amino acid ABC transporter permease [K01998]
  BOX17_03450: branched-chain amino acid ABC transporter permease [K01998]
  BOX17_11495: ABC transporter ATP-binding protein [K01995]
  BOX17_03455: ABC transporter ATP-binding protein [K01995]
  BOX17_04845: ABC transporter ATP-binding protein [K01995]
  BOX17_05775: ABC transporter ATP-binding protein [K01995]
  BOX17_06575: ABC transporter ATP-binding protein [K01995]
  BOX17_04840: ABC transporter ATP-binding protein [K01996]
  BOX17_05770: ABC transporter ATP-binding protein [K01996]
  BOX17_06580: ABC transporter ATP-binding protein [K01996]
  BOX17_11500: ABC transporter ATP-binding protein [K01996]
  BOX17_03460: ABC transporter ATP-binding protein [K01996]
  BOX17_00305: hypothetical protein [K20276]
  BOX17_03675: hypothetical protein [K20276]
  BOX17_13370: long-chain fatty acid--CoA ligase [K01897; EC 6.2.1.3]
  BOX17_15460: transcriptional repressor [K09823]
  BOX17_12170: GTP cyclohydrolase [K01497; EC 3.5.4.25]
  BOX17_08190: GTP cyclohydrolase II [K01497; EC 3.5.4.25]
  BOX17_03575: riboflavin biosynthesis protein RibD [K11752; EC 3.5.4.26, 1.1.1.193]
  BOX17_12165: deaminase [K11752; EC 3.5.4.26, 1.1.1.193]
  BOX17_00620: peptide ABC transporter substrate-binding protein [K02035]
  BOX17_16115: hypothetical protein [K02035]
  BOX17_08880: peptide ABC transporter substrate-binding protein [K02035]
  BOX17_15535: nickel/dipeptide/oligopeptide ABC transporter substrate-binding protein [K02035]
  BOX17_00625: ABC transporter permease [K02033]
  BOX17_08875: peptide ABC transporter permease [K02033]
  BOX17_15540: ABC transporter permease [K02033]
  BOX17_00630: ABC transporter permease [K02034]
  BOX17_16105: hypothetical protein [K02034]
  BOX17_08870: peptide ABC transporter permease [K02034]
  BOX17_15545: ABC transporter permease [K02034]
  BOX17_00635: microcin ABC transporter ATP-binding protein [K02031]
  BOX17_08865: sugar ABC transporter ATP-binding protein [K02031]
  BOX17_15550: methionine ABC transporter ATP-binding protein [K02031]
  BOX17_16100: hypothetical protein [K02031]
  BOX17_15555: ABC transporter ATP-binding protein [K02032]
  BOX17_08860: ABC transporter ATP-binding protein [K02032]
  BOX17_07930: membrane protein insertase YidC [K03217]
  BOX17_08925: preprotein translocase subunit SecE [K03073]
  BOX17_08630: preprotein translocase subunit SecG [K03075]
  BOX17_09085: preprotein translocase subunit SecY [K03076]
  BOX17_05315: preprotein translocase subunit YajC [K03210]
  BOX17_01675: preprotein translocase subunit SecA [K03070; EC 7.4.2.8]
  BOX17_09785: signal recognition particle-docking protein FtsY [K03110]
  BOX17_08095: protein-export chaperone SecB [K03071]
  BOX17_09665: signal recognition particle protein [K03106; EC 3.6.5.4]
